Terpenoid backbone biosynthesis - Flavobacterium okayamense
KEGG pathway fok00900
Organism: Flavobacterium okayamense (Prokaryotes > Bacteria > Bacteroidota > Flavobacterium)
Projected from a reference pathway through KEGG orthologs, so not all of it need apply to this organism.
Only part of this genome's gene assignments is listed here.
Class: Metabolism > Metabolism of terpenoids and polyketides

Terpenoids, also known as isoprenoids, are a large class of natural products consisting of isoprene (C5) units. There are two biosynthetic pathways, the mevalonate pathway and the non-mevalonate pathway or the MEP/DOXP pathway, for the terpenoid building blocks: isopentenyl diphosphate (IPP) and dimethylallyl diphosphate (DMAPP). The action of prenyltransferases then generates higher-order building blocks: geranyl diphosphate (GPP), farsenyl diphosphate (FPP), and geranylgeranyl diphosphate (GGPP), which are the precursors of monoterpenoids (C10), sesquiterpenoids (C15), and diterpenoids (C20), respectively. Condensation of these building blocks gives rise to the precursors of sterols (C30) and carotenoids (C40). The MEP/DOXP pathway is absent in higher animals and fungi, but in green plants the MEP/DOXP and mevalonate pathways co-exist in separate cellular compartments. The MEP/DOXP pathway, operating in the plastids, is responsible for the formation of essential oil monoterpenes and linalyl acetate, some sesquiterpenes, diterpenes, and carotenoids and phytol. The mevalonate pathway, operating in the cytosol, gives rise to triterpenes, sterols, and most sesquiterpenes.

Reactions
  (S)-3-Hydroxy-3-methylglutaryl-CoA <=> (R)-Mevalonate. (R)-Mevalonate + CoA + 2 NAD+ <=> (S)-3-Hydroxy-3-methylglutaryl-CoA + 2 NADH + 2 H+ (R02081, EC 1.1.1.88). Catalysed by hydroxymethylglutaryl-CoA reductase: mvaA (KK2020170_04050).
  (R)-Mevalonate => (R)-5-Phosphomevalonate. ATP + (R)-Mevalonate <=> ADP + (R)-5-Phosphomevalonate (R02245, EC 2.7.1.36). Catalysed by mevalonate kinase: mvaK (KK2020170_04140).
  Isopentenyl diphosphate <=> Dimethylallyl diphosphate (R01123, EC 5.3.3.2). Catalysed by isopentenyl-diphosphate Delta-isomerase: idi (KK2020170_00750).
  D-Glyceraldehyde 3-phosphate + Pyruvate <=> 1-Deoxy-D-xylulose 5-phosphate. Pyruvate + D-Glyceraldehyde 3-phosphate <=> 1-Deoxy-D-xylulose 5-phosphate + CO2 (R05636, EC 2.2.1.7). Catalysed by 1-deoxy-D-xylulose-5-phosphate synthase: dxs (KK2020170_03800).
  (R)-5-Diphosphomevalonate => Isopentenyl diphosphate. ATP + (R)-5-Diphosphomevalonate <=> ADP + Orthophosphate + Isopentenyl diphosphate + CO2 (R01121, EC 4.1.1.33). Catalysed by diphosphomevalonate decarboxylase: mvaD (KK2020170_04150).
  trans,trans-Farnesyl diphosphate => di-trans,poly-cis-Undecaprenyl diphosphate. trans,trans-Farnesyl diphosphate + 8 Isopentenyl diphosphate <=> di-trans,poly-cis-Undecaprenyl diphosphate + 8 Diphosphate (R06447, EC 2.5.1.31). Catalysed by undecaprenyl diphosphate synthase: uppS (KK2020170_10460).
